Organism: Methylomonas koyamae. Proteins placed by automatic annotation (unreviewed entries).

Sub-pathway: IMP from 5-formamido-1-(5-phospho-D-ribosyl)imidazole-4-carboxamide
Step 1 of 1: IMP cyclohydrolase (EC 3.5.4.10); phosphoribosylaminoimidazolecarboxamide formyltransferase (EC 2.1.2.3). Genes: purH (A1355_19180, A0A177P789)
  IMP + H2O = 5-formamido-1-(5-phospho-D-ribosyl)imidazole-4-carboxamide [RHEA:18445]
  (6R)-10-formyltetrahydrofolate + 5-amino-1-(5-phospho-beta-D-ribosyl)imidazole-4-carboxamide = 5-formamido-1-(5-phospho-D-ribosyl)imidazole-4-carboxamide + (6S)-5,6,7,8-tetrahydrofolate [RHEA:22192]

Sub-pathway: N(1)-(5-phospho-D-ribosyl)glycinamide from 5-phospho-alpha-D-ribose 1-diphosphate
Step 1 of 2: amidophosphoribosyltransferase (EC 2.4.2.14). Genes: purF (A1355_06465, A0A177NJA5)
  5-phospho-beta-D-ribosylamine + L-glutamate + diphosphate = 5-phospho-alpha-D-ribose 1-diphosphate + L-glutamine + H2O [RHEA:14905]
Step 2 of 2: phosphoribosylamine--glycine ligase (EC 6.3.4.13). Genes: purD (A1355_19185, A0A177P7A8)
  5-phospho-beta-D-ribosylamine + glycine + ATP = N(1)-(5-phospho-beta-D-ribosyl)glycinamide + ADP + phosphate + H(+) [RHEA:17453]

Sub-pathway: N(2)-formyl-N(1)-(5-phospho-D-ribosyl)glycinamide from N(1)-(5-phospho-D-ribosyl)glycinamide (formate route)
Step 1 of 1: phosphoribosylglycinamide formyltransferase 2 (EC 6.3.1.21). Genes: purT (A1355_01780, A0A177NYE0)
  N(1)-(5-phospho-beta-D-ribosyl)glycinamide + formate + ATP = N(2)-formyl-N(1)-(5-phospho-beta-D-ribosyl)glycinamide + ADP + phosphate + H(+) [RHEA:24829]

Sub-pathway: 5-amino-1-(5-phospho-D-ribosyl)imidazole from N(2)-formyl-N(1)-(5-phospho-D-ribosyl)glycinamide
Step 2 of 2: phosphoribosylformylglycinamidine cyclo-ligase (EC 6.3.3.1). Genes: purM (A1355_17875, A0A177PCB7)
  2-formamido-N(1)-(5-O-phospho-beta-D-ribosyl)acetamidine + ATP = 5-amino-1-(5-phospho-beta-D-ribosyl)imidazole + ADP + phosphate + H(+) [RHEA:23032]

Sub-pathway: 5-amino-1-(5-phospho-D-ribosyl)imidazole-4-carboxylate from 5-amino-1-(5-phospho-D-ribosyl)imidazole (N5-CAIR route)
Step 1 of 2: 5-(carboxyamino)imidazole ribonucleotide synthase (EC 6.3.4.18). Genes: purK (A1355_15545, A0A177N1A2)
  5-amino-1-(5-phospho-beta-D-ribosyl)imidazole + hydrogencarbonate + ATP = 5-carboxyamino-1-(5-phospho-D-ribosyl)imidazole + ADP + phosphate + 2 H(+) [RHEA:19317]
Step 2 of 2: 5-(carboxyamino)imidazole ribonucleotide mutase (EC 5.4.99.18). Genes: purE (A1355_15540, A0A177N1X1)
  5-carboxyamino-1-(5-phospho-D-ribosyl)imidazole + H(+) = 5-amino-1-(5-phospho-D-ribosyl)imidazole-4-carboxylate [RHEA:13193]

Sub-pathway: 5-amino-1-(5-phospho-D-ribosyl)imidazole-4-carboxamide from 5-amino-1-(5-phospho-D-ribosyl)imidazole-4-carboxylate
Step 1 of 2: phosphoribosylaminoimidazolesuccinocarboxamide synthase (EC 6.3.2.6). Genes: purC (A1355_07155, A0A177NID8)
  5-amino-1-(5-phospho-D-ribosyl)imidazole-4-carboxylate + L-aspartate + ATP = (2S)-2-[5-amino-1-(5-phospho-beta-D-ribosyl)imidazole-4-carboxamido]succinate + ADP + phosphate + 2 H(+) [RHEA:22628]
Step 2 of 2: adenylosuccinate lyase (EC 4.3.2.2). Genes: A1355_21675 (A0A177P0D9)
  (2S)-2-[5-amino-1-(5-phospho-beta-D-ribosyl)imidazole-4-carboxamido]succinate = 5-amino-1-(5-phospho-beta-D-ribosyl)imidazole-4-carboxamide + fumarate [RHEA:23920]
  N(6)-(1,2-dicarboxyethyl)-AMP = fumarate + AMP [RHEA:16853]

Pathway: IMP biosynthesis via de novo pathway (purine metabolism) in Methylomonas koyamae.
